Organism: Brassica rapa
Source: MapMan bin assignment (PLAZA 5.0)

Genes assigned to this bin (5):
BraA05t20920Z BraA06t23522Z BraA01t03553Z BraA08t32344Z BraA05t21788Z

MapMan bin: Cell cycle organisation > mitosis and meiosis > metaphase to anaphase transition > Anaphase-Promoting Complex/Cyclosome (APC/C)-dependent ubiquitination > E2 ubiquitin-conjugating protein
Identifier: 13.3.3.1.2
Parent bin: Cell cycle organisation > mitosis and meiosis > metaphase to anaphase transition > Anaphase-Promoting Complex/Cyclosome (APC/C)-dependent ubiquitination
